Organism: Macrostomum lignano. Proteins placed by automatic annotation (unreviewed entries).

Sub-pathway: selenocysteinyl-tRNA(Sec) from L-seryl-tRNA(Sec) (archaeal/eukaryal route)
Step 2 of 2: O-phospho-L-seryl-tRNA(Sec):L-selenocysteinyl-tRNA synthase (EC 2.9.1.2). Genes: A0A1I8GVR7, A0A1I8HER1, A0A1I8HG98, BOX15_Mlig009457g1 (A0A267EB31)
  O-phospho-L-seryl-tRNA(Sec) + selenophosphate + H2O = L-selenocysteinyl-tRNA(Sec) + 2 phosphate [RHEA:25041]

Not placed at a step:
Other members. Genes: BOX15_Mlig028377g1 (A0A267E595), BOX15_Mlig013017g1 (A0A267EEM5)

Pathway: selenocysteinyl-tRNA(Sec) biosynthesis (aminoacyl-trna biosynthesis) in Macrostomum lignano.
